Organism: Trifolium pratense
Source: MapMan bin assignment (PLAZA 5.0)

Genes assigned to this bin (1):
- TPR.G28169

MapMan bin: RNA processing > organelle machinery > ribonuclease activities > exoribonuclease (ERIL)
Identifier: 16.11.1.6
Parent bin: RNA processing > organelle machinery > ribonuclease activities
